Organism: Legionella brunensis. Proteins placed by automatic annotation (unreviewed entries).

Sub-pathway: 7,8-dihydroneopterin triphosphate from GTP
Step 1 of 1: GTP cyclohydrolase I (EC 3.5.4.16). Genes: folE (Lbru_2958, A0A0W0S084)
  GTP + H2O = 7,8-dihydroneopterin 3'-triphosphate + formate + H(+) [RHEA:17473]

Pathway: 7,8-dihydroneopterin triphosphate biosynthesis (cofactor biosynthesis) in Legionella brunensis.
